Organism: Anaerocolumna cellulosilytica. Proteins placed by automatic annotation (unreviewed entries).

Sub-pathway: alpha-ribazole from 5,6-dimethylbenzimidazole
Step 1 of 2: nicotinate-nucleotide--dimethylbenzimidazole phosphoribosyltransferase (EC 2.4.2.21). Genes: cobT (acsn021_39630, A0A6S6R0F2)
  5,6-dimethylbenzimidazole + nicotinate beta-D-ribonucleotide = alpha-ribazole 5'-phosphate + nicotinate + H(+) [RHEA:11196]

Pathway: alpha-ribazole biosynthesis (nucleoside biosynthesis) in Anaerocolumna cellulosilytica.
